Organism: Homo sapiens
Evidence: text mining, prediction, high-throughput screens or automatic expansion of pathway diagrams; not curated as such by hand

Text-mined or predicted regulation:
- Transcription factors without a cited paper, each regulates transcription of [this gene product]: EGR1, VDR [PAZAR, DoRothEA confidence D]

Intercellular roles and location: intracellular

Target: ZAR1
Identifier: Q86SH2
Protein name: Zygote arrest protein 1